Thymidylate biosynthesis in Desulfurobacterium thermolithotrophum DSM 11699

Genome GCF_000191045.1 (Aquificota); 4 of 7 orthologous groups present.

- NrdD, Anaerobic ribonucleoside-triphosphate reductase (COG1328; EC 1.1.98.6): DESTER_RS01280 (WP_013637866.1, 177 aa), DESTER_RS01285 (WP_013637867.1, 514 aa)
- Dut, dUTP pyrophosphatase (dUTPase) (COG0756; EC 3.6.1.23): DESTER_RS00945 (WP_013637801.1, 284 aa)
- ThyX, Thymidylate synthase, FAD-dependent (COG1351; EC 2.1.1.148): DESTER_RS01635 (WP_244829545.1, 203 aa), DESTER_RS04845 (WP_013638534.1, 132 aa)
- Tmk, Thymidylate kinase (COG0125; EC 2.7.4.9): DESTER_RS08295 (WP_013638545.1, 206 aa)
Not found in this genome: Dcd (COG0717), Dut2 (COG4508), ThyA (COG0207)
